Pathway: Glycerolipid metabolism - Helicobacter gastrofelis
KEGG pathway hga00561
Organism: Helicobacter gastrofelis (Prokaryotes > Bacteria > Campylobacterota > Helicobacter)
The steps and any description are KEGG's general ones. This genome's genes are matched to them by orthology.
Only part of this genome's gene assignments is listed here.
Class: Metabolism > Lipid metabolism

[Reactions]
  Acyl phosphate + sn-Glycerol 3-phosphate => 1-Acyl-sn-glycerol 3-phosphate. Acyl phosphate + sn-Glycerol 3-phosphate <=> 1-Acyl-sn-glycerol 3-phosphate + Orthophosphate (R12241, EC 2.3.1.275). Catalysed by acyl phosphate:glycerol-3-phosphate acyltransferase: plsY (NHP190012_08760).
  1,2-Diacyl-sn-glycerol => Phosphatidate. ATP + 1,2-Diacyl-sn-glycerol <=> ADP + Phosphatidate (R02240, EC 2.7.1.107). Catalysed by diacylglycerol kinase (ATP): dgkA (NHP190012_15040).
  Glycerol <=> D-Glyceraldehyde. Glycerol + NADP+ <=> D-Glyceraldehyde + NADPH + H+ (R01041, EC 1.1.1.2). Catalysed by alcohol dehydrogenase (NADP+): cad_1 (NHP190012_01360), cad_2 (NHP190012_03270).
  Acyl-[acyl-carrier protein] => Acyl phosphate. Acyl-[acyl-carrier protein] + Orthophosphate <=> Acyl phosphate + Acyl-carrier protein (R12240, EC 2.3.1.274). Catalysed by phosphate acyltransferase: plsX (NHP190012_12010).
